Organism: Ananas comosus
Source: MapMan bin assignment (PLAZA 5.0)

Component MED12 (1):
- LOC109714191 (mediator of RNA polymerase II transcription subunit 12)

Component MED13 (1):
Aco022756

Component CDK8 (1):
Aco017019

Component CycC (1):
LOC109711093

MapMan bin: RNA biosynthesis > RNA polymerase II-dependent transcription > transcription co-activation > MEDIATOR complex > regulatory kinase module
Identifier: 15.3.4.4.4
Parent bin: RNA biosynthesis > RNA polymerase II-dependent transcription > transcription co-activation > MEDIATOR complex
Child terms with annotated genes: RNA biosynthesis > RNA polymerase II-dependent transcription > transcription co-activation > MEDIATOR complex > regulatory kinase module > component MED12 (1); RNA biosynthesis > RNA polymerase II-dependent transcription > transcription co-activation > MEDIATOR complex > regulatory kinase module > component MED13 (1); RNA biosynthesis > RNA polymerase II-dependent transcription > transcription co-activation > MEDIATOR complex > regulatory kinase module > component CDK8 (1); RNA biosynthesis > RNA polymerase II-dependent transcription > transcription co-activation > MEDIATOR complex > regulatory kinase module > component CycC (1)
